EMBL GEMs Acetohalobium arabaticum DSM 5501: Central Metabolism
Organism: Acetohalobium arabaticum DSM 5501
4 reactions and 7 genes.
The model file names no subsystems; reactions are grouped by the subsystem or pathway that their identifiers have in BiGG, VMH, KEGG or MetaCyc, so a group may be only a fragment of its pathway.

- Myo-Inositol + NAD+ → H+ + NADH + 2-Inosose in the cytosol. Inositol 2-dehydrogenase (EC 1.1.1.18), encoded by WP_013279061.1.
- 2-Oxoglutarate + CoA + Ferredoxin (oxidized form 4:2) → CO2 + H+ + Succinyl-CoA + Ferredoxin (reduced form 4:2) in the cytosol. 2-ketoglutarate ferredoxin oxidoreductase, encoded by WP_013277445.1 and WP_013277446.1 and WP_013277447.1 and WP_013277448.1.
- Acetoacetate + Succinyl-CoA → Acetoacetyl-CoA + Succinate in the cytosol. 3-oxoacid CoA-transferase (Succinyl-CoA: acetoacetate) (EC 2.8.3.5), encoded by WP_013278789.1.
- ATP + Phosphate + Pyruvate → AMP + H+ + Phosphoenolpyruvate + Diphosphate in the cytosol. Pyruvate,phosphate dikinase. (EC 2.7.9.1), encoded by WP_013277674.1.

Genes: WP_013279061.1, WP_013278789.1, WP_013277445.1, WP_013277446.1, WP_013277447.1, WP_013277448.1, WP_013277674.1